Organism: Solanum lycopersicum
Source: MapMan bin assignment (PLAZA 5.0)

Cyclin-dependent regulation (82):
cdc2A-2, cdkB1, cdkB2, CDKC, CycA1, CycA2, CycA3, CYCB1-2, CycB2, cycD3, cycd3c2, cycd3c3, krp1, krp3, krp4, LOC101243868, LOC101246966, LOC101248088, LOC101248452, LOC101248768, LOC101248769, LOC101248793, LOC101250674, LOC101250843, LOC101250904,
LOC101251921, LOC101252599, LOC101252821, LOC101252849, LOC101253215, LOC101253308, LOC101255181, LOC101255776, LOC101257136, LOC101258257, LOC101258279, LOC101258371, LOC101258485, LOC101258635, LOC101258748, LOC101258929, LOC101259393, LOC101259901, LOC101260027, LOC101260979, LOC101263411, LOC101265619, LOC101265894, LOC101267465, LOC101267520,
LOC101268219, LOC101268514, LOC101268768, LOC109118722, LOC543730, LOC543746, sig1, Solyc01g098930.3, Solyc02g060605.1, Solyc02g061650.3, Solyc02g064900.3, Solyc03g006670.4, Solyc03g044480.3, Solyc03g071710.1, Solyc03g120440.3, Solyc04g008070.3, Solyc04g077880.1, Solyc05g014760.3, Solyc05g053050.1, Solyc06g076060.1, Solyc06g076310.1, Solyc07g066660.4, Solyc08g066330.3, Solyc09g010730.1, Solyc09g010980.1,
Solyc09g061280.4, Solyc09g065200.4, Solyc10g086450.1, Solyc11g007860.1, Solyc11g010460.3, Solyc11g066000.1, Solyc12g027870.1

Regulation (19):
DP1, LOC101244053, LOC101248386, LOC101249098, LOC101249204, LOC101249902, LOC101257383, LOC101259362, LOC101259523, LOC101259630, LOC101264581, LOC101265115, LOC101267447, RBR1, Solyc01g112180.4, Solyc06g074010.3, Solyc09g010670.4, Solyc12g007180.2, wee1

MapMan bin: Cell cycle organisation > cell cycle control
Identifier: 13.1
Parent bin: Cell cycle organisation
Child terms with annotated genes: Cell cycle organisation > cell cycle control > cyclin-dependent regulation (82); Cell cycle organisation > cell cycle control > regulation (19)
